Set: KEGG_AQUAPORIN_PIP
Species: Populus trichocarpa
Database: PlantGSEA
Description: aquaporin PIP

Genes (10):
- Potri.003G128600
- Potri.004G176300
- Potri.006G128000
- Potri.006G128200
- Potri.008G065600
- Potri.009G013900
- Potri.009G136600
- Potri.010G191900
- Potri.010G222700
- Potri.016G113300
